# Thiamine metabolism - Candidatus Vallotiella adelgis
KEGG pathway vcv00730
Organism: Candidatus Vallotiella adelgis (Prokaryotes > Bacteria > Betaproteobacteria > Vallotiella)
The steps and any description are KEGG's general ones. This genome's genes are matched to them by orthology.
Class: Metabolism > Metabolism of cofactors and vitamins

Thiamine biosynthesis, prokaryotes, AIR (+ DXP/glycine) => TMP/TPP (module M00895, partly present)
Step 1: Sulfur-carrier protein => Adenylyl-[sulfur-carrier protein]. Reaction R07459. No gene is listed for this step.
Step 2: Adenylyl-[sulfur-carrier protein] => Thiocarboxy-[sulfur-carrier protein]. Reaction R07461. No gene is listed for this step.
Step 3: New starting compound: Glycine => Iminoglycine. Glycine + Oxygen <=> Iminoglycine + Hydrogen peroxide (R07463, EC 1.4.3.19). Catalysed by glycine oxidase: mnmC (GJV44_00522).
Step 4: 1-Deoxy-D-xylulose 5-phosphate + Iminoglycine + Thiocarboxy-[sulfur-carrier protein] => 2-[(2R,5Z)-2-Carboxy-4-methylthiazol-5(2H)-ylidene]ethyl phosphate. 1-Deoxy-D-xylulose 5-phosphate + Iminoglycine + Thiocarboxy-[sulfur-carrier protein] <=> 2-[(2R,5Z)-2-Carboxy-4-methylthiazol-5(2H)-ylidene]ethyl phosphate + Sulfur-carrier protein + 2 H2O (R10247, EC 2.8.1.10). Catalysed by thiazole synthase: thiG (GJV44_00520).
Step 5: 2-[(2R,5Z)-2-Carboxy-4-methylthiazol-5(2H)-ylidene]ethyl phosphate => 2-(2-Carboxy-4-methylthiazol-5-yl)ethyl phosphate. Reaction R09977. No gene is listed for this step.
Step 6: New starting compound: Aminoimidazole ribotide => 4-Amino-2-methyl-5-(phosphooxymethyl)pyrimidine. Aminoimidazole ribotide + S-Adenosyl-L-methionine <=> 4-Amino-2-methyl-5-(phosphooxymethyl)pyrimidine + 5'-Deoxyadenosine + L-Methionine + Formate + CO (R03472, EC 4.1.99.17). Catalysed by phosphomethylpyrimidine synthase: GJV44_p00004.
Step 7: 4-Amino-2-methyl-5-(phosphooxymethyl)pyrimidine => 4-Amino-5-hydroxymethyl-2-methylpyrimidine diphosphate. ATP + 4-Amino-2-methyl-5-(phosphooxymethyl)pyrimidine <=> ADP + 4-Amino-5-hydroxymethyl-2-methylpyrimidine diphosphate (R04509, EC 2.7.4.7). Catalysed by hydroxymethylpyrimidine/phosphomethylpyrimidine kinase: GJV44_p00037.
Step 8: 4-Amino-5-hydroxymethyl-2-methylpyrimidine diphosphate + 2-(2-Carboxy-4-methylthiazol-5-yl)ethyl phosphate => Thiamin monophosphate. 4-Amino-5-hydroxymethyl-2-methylpyrimidine diphosphate + 2-(2-Carboxy-4-methylthiazol-5-yl)ethyl phosphate <=> Thiamin monophosphate + Diphosphate + CO2 (R10712, EC 2.5.1.3). Catalysed by thiamine-phosphate pyrophosphorylase: thiE_1 (GJV44_00519), thiE_2 (GJV44_00580).
Step 9: Thiamin monophosphate => Thiamin diphosphate. ATP + Thiamin monophosphate <=> ADP + Thiamin diphosphate (R00617, EC 2.7.4.16). Catalysed by thiamine-monophosphate kinase: thiL (GJV44_00435).

Thiamine salvage pathway, HMP/HET => TMP (module M00899, partly present)
Step 1: 5-(2-Hydroxyethyl)-4-methylthiazole => 4-Methyl-5-(2-phosphooxyethyl)thiazole. Reaction R04448. No gene is listed for this step.
Step 2: New starting compound: 4-Amino-5-hydroxymethyl-2-methylpyrimidine => 4-Amino-2-methyl-5-(phosphooxymethyl)pyrimidine. ATP + 4-Amino-5-hydroxymethyl-2-methylpyrimidine <=> ADP + 4-Amino-2-methyl-5-(phosphooxymethyl)pyrimidine (R03471, EC 2.7.1.49). Catalysed by hydroxymethylpyrimidine/phosphomethylpyrimidine kinase: GJV44_p00037.
Step 3: 4-Amino-2-methyl-5-(phosphooxymethyl)pyrimidine => 4-Amino-5-hydroxymethyl-2-methylpyrimidine diphosphate. Reaction R04509 (GJV44_p00037), as in step 7 of module M00895.
Step 4: 4-Amino-5-hydroxymethyl-2-methylpyrimidine diphosphate + 4-Methyl-5-(2-phosphooxyethyl)thiazole => Thiamin monophosphate. 4-Amino-5-hydroxymethyl-2-methylpyrimidine diphosphate + 4-Methyl-5-(2-phosphooxyethyl)thiazole <=> Diphosphate + Thiamin monophosphate (R03223, EC 2.5.1.3). Catalysed by thiamine-phosphate pyrophosphorylase: thiE_1, thiE_2.

Further reactions
- Thiamin monophosphate => Thiamine. Thiamin monophosphate + H2O <=> Thiamine + Orthophosphate (R02135, EC 3.1.3.100). Catalysed by ribosome biogenesis GTPase / thiamine phosphate phosphatase: rsgA (GJV44_00297).
- Thiamin diphosphate => Thiamin monophosphate. Thiamin diphosphate + H2O <=> Thiamin monophosphate + Orthophosphate (R00615, EC 3.6.1.-). Catalysed by ribosome biogenesis GTPase / thiamine phosphate phosphatase: rsgA.
- Thiamin diphosphate => Thiamin triphosphate. Thiamin diphosphate + ADP <=> Thiamin triphosphate + AMP (R11319, EC 2.7.4.3). Catalysed by adenylate kinase: adk (GJV44_00388).
- D-Glyceraldehyde 3-phosphate + Pyruvate => 1-Deoxy-D-xylulose 5-phosphate. Pyruvate + D-Glyceraldehyde 3-phosphate <=> 1-Deoxy-D-xylulose 5-phosphate + CO2 (R05636, EC 2.2.1.7). Catalysed by 1-deoxy-D-xylulose-5-phosphate synthase: dxs (GJV44_00226).
- [Enzyme]-cysteine + L-Cysteine => [Enzyme]-S-sulfanylcysteine. [Enzyme]-cysteine + L-Cysteine <=> [Enzyme]-S-sulfanylcysteine + L-Alanine (R07460, EC 2.8.1.7). Catalysed by cysteine desulfurase: iscS (GJV44_00592).
